MapMan bin: Vesicle trafficking > exocytic trafficking > Exocyst complex > component SEC8
Species: Glycine max
Database: MapMan bin assignment (PLAZA 5.0)
Identifier: 22.5.1.5
Parent bin: Vesicle trafficking > exocytic trafficking > Exocyst complex

Genes assigned to this bin (2):
- LOC100796673 (exocyst complex component SEC8)
- LOC100777077 (exocyst complex component SEC8)
